Aneurinibacillus soli CB4

Carbohydrate-active enzymes of this genome, by CAZy family (locus or protein name [GenBank protein]).
Taxonomy ID: 1500254
Lineage: cellular organisms; Bacteria; Bacillati; Bacillota; Bacilli; Caryophanales; Paenibacillaceae; Aneurinibacillus group; Aneurinibacillus
Glycoside Hydrolases (GH) in 12 proteins; GlycosylTransferases (GT) in 37 proteins; Carbohydrate Esterases (CE) in 11 proteins; Carbohydrate-Binding Modules (CBM) in 10 proteins

GH2
  CB4_03260 (CsxA) [BAU29082.1]
GH18
  CB4_02120 (Yaah_2) (fragment) [BAU27946.1]
  CB4_02202 (YdhD) [BAU28028.1]
GH18+CE4+GT2
  CB4_01245 (PgaC) [BAU27076.1]
GH23
  CB4_03710 (Slt_2) [BAU29510.1]
  CB4_01399 [BAU27230.1]
  CB4_03369 (Slt_1) [BAU29188.1]
GH126
  CB4_02725 [BAU28550.1]
GH171
  CB4_01235 [BAU27066.1]
GHnc
  CB4_03553 [BAU29353.1]
  CB4_03941 [BAU29704.1]
GT2
  CB4_04185 [BAU29913.1]
  CB4_03944 [BAU29707.1]
  CB4_02726 (IcaA) [BAU28551.1]
  CB4_00648 (SpsA) [BAU26521.1]
  CB4_02791 [BAU28616.1]
  CB4_03322 [BAU29144.1]
  CB4_00638 (ArnC) [BAU26511.1]
GT2+GTnc
  CB4_00630 [BAU26503.1]
GT4
  CB4_02261 (Msha_2) [BAU28087.1]
  CB4_01094 (KanF) [BAU26925.1]
  CB4_03952 (Msha_6) [BAU29715.1]
  CB4_02474 (PglA) [BAU28300.1]
  CB4_03630 (Msha_5) [BAU29430.1]
  CB4_02272 (EpsD) [BAU28098.1]
  CB4_01089 [BAU26920.1]
  CB4_03039 (PimB) [BAU28862.1]
  CB4_02268 (Msha_4) [BAU28094.1]
  CB4_02266 (Msha_3) [BAU28092.1]
GT26
  CB4_00624 (TagA) [BAU26497.1]
GT28
  CB4_01251 (UgtP) [BAU27082.1]
  CB4_01664 (MurG) [BAU27490.1]
GT51
  CB4_00545 (PbpG) [BAU26418.1]
  CB4_02490 (MrcA) [BAU28316.1]
  CB4_03593 (Pbpf_2) [BAU29393.1]
  CB4_03501 (Pbpf_1) [BAU29314.1]
GT119
  CB4_03524 (Ftsw_3) [BAU29337.1]
  CB4_01663 (Ftsw_2) [BAU27489.1]
  CB4_00223 (Ftsw_1) [BAU26121.1]
  CB4_01170 (RodA) [BAU27001.1]
  CB4_01966 (Mrdb_1) [BAU27792.1]
  CB4_03523 (Mrdb_3) [BAU29336.1]
  CB4_02529 (Mrdb_2) [BAU28355.1]
GT121
  CB4_01090 [BAU26921.1]
  CB4_02267 [BAU28093.1]
GTnc
  CB4_01087 (Msha_1) [BAU26918.1]
CE4
  CB4_00152 (Pdaa_1) [BAU26063.1]
  CB4_00017 (Pdac_1) [BAU25966.1]
  CB4_00520 (Pgda_1) [BAU26393.1]
  CB4_02612 (Pgda_3) [BAU28438.1]
  CB4_01252 (Pgda_2) [BAU27083.1]
  CB4_03386 (Pgda_4) [BAU29201.1]
  CB4_02888 (Pdac_2) [BAU28713.1]
  CB4_01895 (Pdaa_2) [BAU27721.1]
CE9
  CB4_03261 (NagA) [BAU29083.1]
CE14
  CB4_03040 (Mshb_2) [BAU28863.1]
CBM13
  CB4_01935 [BAU27761.1]
CBM50
  CB4_01141 (SpoviD) [BAU26972.1]
  CB4_02836 (YneA) [BAU28661.1]
  CB4_02832 (LytE) [BAU28657.1]
  CB4_01187 (ExsA) [BAU27018.1]
  CB4_02102 (Nuch_1) [BAU27928.1]
CBM50+CBM50
  CB4_02472 (Meph_1) [BAU28298.1]
  CB4_01969 (LytN) [BAU27795.1]
CBM50+CBM50+GH18
  CB4_02129 (Yaah_3) (fragment) [BAU27955.1]
CBM54
  CB4_00663 (Anca_2) [BAU26536.1]